MapMan bin: RNA processing > organelle machinery > post-transcriptional gene expression regulation > plastidial mRNA processing factor (DG1)
Species: Populus trichocarpa
Database: MapMan bin assignment (PLAZA 5.0)
Identifier: 16.11.5.11
Parent bin: RNA processing > organelle machinery > post-transcriptional gene expression regulation

Genes assigned to this bin (1):
- LOC7465564 (pentatricopeptide repeat-containing protein At5g67570, chloroplastic)
